Pathway: One carbon pool by folate - Methanimicrococcus hongohii
KEGG pathway mehf00670
Organism: Methanimicrococcus hongohii (Prokaryotes > Archaea > Methanobacteriota > Methanimicrococcus)
Derived from the reference map by orthology, which does not show that the pathway is active here.
Only part of this genome's gene assignments is listed here.
Class: Metabolism > Metabolism of cofactors and vitamins

C1-unit interconversion, prokaryotes (module M00140, partly present):
(1) Tetrahydrofolate <=> 5,10-Methylenetetrahydrofolate. 5,10-Methylenetetrahydrofolate + Glycine + H2O <=> Tetrahydrofolate + L-Serine (R00945, EC 2.1.2.1). Catalysed by glycine hydroxymethyltransferase: glyA (MmiHf6_18140).
(2) 5,10-Methylenetetrahydrofolate <=> 5,10-Methenyltetrahydrofolate. 5,10-Methylenetetrahydrofolate + NADP+ <=> 5,10-Methenyltetrahydrofolate + NADPH (R01220, EC 1.5.1.5). Catalysed by methylenetetrahydrofolate dehydrogenase (NADP+) / methenyltetrahydrofolate cyclohydrolase: folD (MmiHf6_18130).
(3) 5,10-Methenyltetrahydrofolate <=> 10-Formyltetrahydrofolate. 5,10-Methenyltetrahydrofolate + H2O <=> 10-Formyltetrahydrofolate + H+ (R01655, EC 3.5.4.9). Catalysed by methylenetetrahydrofolate dehydrogenase (NADP+) / methenyltetrahydrofolate cyclohydrolase: folD.
(4) 10-Formyltetrahydrofolate <=> Tetrahydrofolate. Reaction R00943.

Further reactions:
- L-Methionine => S-Adenosyl-L-methionine. Orthophosphate + Diphosphate + S-Adenosyl-L-methionine <=> ATP + L-Methionine + H2O (R00177, EC 2.5.1.6). Catalysed by S-adenosylmethionine synthetase: mat (MmiHf6_07970).
- 5,10-Methylenetetrahydrofolate <=> Dihydrofolate. dUMP + 5,10-Methylenetetrahydrofolate <=> Dihydrofolate + dTMP (R02101, EC 2.1.1.45). Catalysed by thymidylate synthase: thyA (MmiHf6_04860).
- 5,10-Methylenetetrahydrofolate => 5-Methyltetrahydrofolate. 5-Methyltetrahydrofolate + NAD+ <=> 5,10-Methylenetetrahydrofolate + NADH + H+ (R07168, EC 1.5.1.54). Catalysed by methylenetetrahydrofolate reductase (NADH): yitJ (MmiHf6_18090).
- Folinic acid => 5,10-Methenyltetrahydrofolate. ATP + Folinic acid + H+ <=> ADP + Orthophosphate + 5,10-Methenyltetrahydrofolate (R02301, EC 6.3.3.2). Catalysed by 5-formyltetrahydrofolate cyclo-ligase: ygfA (MmiHf6_02300).
- 5,10-Methenyltetrahydrofolate => Tetrahydrofolate. 5'-Phosphoribosylglycinamide + 5,10-Methenyltetrahydrofolate + H2O <=> 5'-Phosphoribosyl-N-formylglycinamide + Tetrahydrofolate (R04326, EC 2.1.2.2). Catalysed by phosphoribosylglycinamide formyltransferase 1: purN (MmiHf6_10720).
- 10-Formyltetrahydrofolate <=> Tetrahydrofolate. 10-Formyltetrahydrofolate + 5'-Phosphoribosylglycinamide <=> Tetrahydrofolate + 5'-Phosphoribosyl-N-formylglycinamide (R04325, EC 2.1.2.2). Catalysed by phosphoribosylglycinamide formyltransferase 1: purN.
- 10-Formyltetrahydrofolate <=> Tetrahydrofolate. 10-Formyltetrahydrofolate + 1-(5'-Phosphoribosyl)-5-amino-4-imidazolecarboxamide <=> Tetrahydrofolate + 1-(5'-Phosphoribosyl)-5-formamido-4-imidazolecarboxamide (R04560, EC 2.1.2.3). Catalysed by phosphoribosylaminoimidazolecarboxamide formyltransferase / IMP cyclohydrolase: purH (MmiHf6_14280).
